Organism: Rhodoplanes Z2-YC6860, genome GCF_001579845.1 (Alphaproteobacteria); 6 of 9 orthologous groups of one pathway present.

- NadA, Quinolinate synthase (COG0379; EC 2.5.1.72): RHPLAN_RS13525 (WP_068031142.1, 366 aa)
- NadC, Nicotinate-nucleotide pyrophosphorylase (COG0157; EC 2.4.2.19): RHPLAN_RS29335 (WP_237179935.1, 272 aa)
- PncB, Nicotinate phosphoribosyltransferase (COG1488; EC 6.3.4.21): RHPLAN_RS11490 (WP_068017560.1, 434 aa)
- NadD, Nicotinate mononucleotide adenylyltransferase (COG1057; EC 2.7.7.18): RHPLAN_RS02825 (WP_237180033.1, 192 aa)
- NadE, NAD+ synthase (COG0171; EC 6.3.1.5): RHPLAN_RS17075 (WP_068020154.1, 580 aa)
- PncC, Nicotinamide mononucleotide deamidase (COG1546; EC 3.5.1.42): RHPLAN_RS12645 (WP_068018118.1, 162 aa)
Not found in this genome: NadB (COG0029), NadR (COG1056), NadR3 (COG3172)

Pathway or system: NAD biosynthesis.
